L-arginine biosynthesis in Caballeronia ptereochthonis

Class: Amino-acid biosynthesis. Proteins placed by automatic annotation (unreviewed entries).

Sub-pathway: N(2)-acetyl-L-ornithine from L-glutamate
Step 1 of 4: amino-acid N-acetyltransferase (EC 2.3.1.1). Genes: argA (AWB83_01260, A0A158A3C1)
  L-glutamate + acetyl-CoA = N-acetyl-L-glutamate + CoA + H(+) [RHEA:24292]
Step 1 of 4: amino-acid N-acetyltransferase (EC 2.3.1.1); glutamate N-acetyltransferase (EC 2.3.1.35). Genes: argJ (AWB83_06427, A0A158E3T7)
  L-glutamate + acetyl-CoA = N-acetyl-L-glutamate + CoA + H(+) [RHEA:24292]
  N(2)-acetyl-L-ornithine + L-glutamate = N-acetyl-L-glutamate + L-ornithine [RHEA:15349]
Step 2 of 4: acetylglutamate kinase (EC 2.7.2.8). Genes: argB (AWB83_04652, A0A158CT14)
  N-acetyl-L-glutamate + ATP = N-acetyl-L-glutamyl 5-phosphate + ADP [RHEA:14629]
Step 3 of 4: N-acetyl-gamma-glutamyl-phosphate reductase (EC 1.2.1.38). Genes: argC (AWB83_00605, A0A157ZJL6), argC (AWB83_03514, A0A158BRB1)
  N-acetyl-L-glutamate 5-semialdehyde + phosphate + NADP(+) = N-acetyl-L-glutamyl 5-phosphate + NADPH + H(+) [RHEA:21588]
Step 4 of 4: acetylornithine transaminase (EC 2.6.1.11). Genes: argD (AWB83_01353, A0A158A5M0), argD (AWB83_04377, A0A158CIH7)
  N(2)-acetyl-L-ornithine + 2-oxoglutarate = N-acetyl-L-glutamate 5-semialdehyde + L-glutamate [RHEA:18049]

Sub-pathway: carbamoyl phosphate from bicarbonate
Step 1 of 1: carbamoyl-phosphate synthase (glutamine-hydrolyzing) (EC 6.3.5.5). Genes: carA (AWB83_00299, A0A157Z8G1)
  hydrogencarbonate + L-glutamine + 2 ATP + H2O = carbamoyl phosphate + L-glutamate + 2 ADP + phosphate + 2 H(+) [RHEA:18633]
  L-glutamine + H2O = L-glutamate + NH4(+) [RHEA:15889]
Step 1 of 1: carbamoyl-phosphate synthase (glutamine-hydrolyzing) (EC 6.3.5.5); carbamoyl-phosphate synthase (ammonia) (EC 6.3.4.16). Genes: carB (AWB83_00298, A0A157Z890)
  hydrogencarbonate + L-glutamine + 2 ATP + H2O = carbamoyl phosphate + L-glutamate + 2 ADP + phosphate + 2 H(+) [RHEA:18633]
  hydrogencarbonate + NH4(+) + 2 ATP = carbamoyl phosphate + 2 ADP + phosphate + 2 H(+) [RHEA:18029]

Sub-pathway: L-arginine from L-ornithine and carbamoyl phosphate
Step 1 of 3: ornithine carbamoyltransferase (EC 2.1.3.3). Genes: AWB83_03167 (A0A158BET4)
  carbamoyl phosphate + L-ornithine = L-citrulline + phosphate + H(+) [RHEA:19513]
Step 2 of 3: argininosuccinate synthase (EC 6.3.4.5). Genes: argG (AWB83_03166, A0A158BEN9)
  L-citrulline + L-aspartate + ATP = 2-(N(omega)-L-arginino)succinate + AMP + diphosphate + H(+) [RHEA:10932]
Step 3 of 3: argininosuccinate lyase (EC 4.3.2.1). Genes: argH (AWB83_02015, A0A158AP82), argH (AWB83_06809, A0A158E9D5)
  2-(N(omega)-L-arginino)succinate = fumarate + L-arginine [RHEA:24020]
